One subsystem of AGORA2 Streptococcus pseudopneumoniae IS7493, a genome-scale metabolic model of Streptococcus pseudopneumoniae IS7493, version 2.01: 14 reactions and 16 genes.

reaction | equation | compartment | EC | gene rule | PMID
N-Acetylneuraminate lyase | N-acetylneuraminate => N-acetyl-D-mannosamine + Pyruvate | cytosol | 4.1.3.3 | g.23632.CDS.1108 or g.23632.CDS.1108 | -
N-Acetyl-D-Mannosamine Kinase | N-acetyl-D-mannosamine + ATP => N-acetyl-D-mannosamine 6-phosphate(2-) + ADP + H+ | cytosol | 2.7.1.60 | g.23632.CDS.1137 or g.23632.CDS.2031 | -
N-acetylmannosamine 6-phosphate epimerase | N-acetyl-D-mannosamine 6-phosphate(2-) <=> N-acetyl-D-glucosamine 6-phosphate(2-) | cytosol | 5.1.3.9 | g.23632.CDS.1298 | -
Phosphoacetylglucosamine Mutase | N-acetyl-D-glucosamine 6-phosphate(2-) <=> N-Acetyl-D-glucosamine 1-phosphate | cytosol | 5.4.2.3 | g.23632.CDS.470 | -
UDP-N-Acetylglucosamine Diphosphorylase | N-Acetyl-D-glucosamine 1-phosphate + H+ + UTP => Diphosphate + UDP-N-acetyl-alpha-D-glucosamine(2-) | cytosol | 2.7.7.23 | 1054460.4.992_5_4.peg | -
UDP-N-acetylglucosamine 2-epimerase | UDP-N-acetyl-alpha-D-glucosamine(2-) <=> UDP-N-acetyl-D-mannosamine | cytosol | 5.1.3.14 | - | -
beta-1,4-N-acetylmannosaminyltransferase | UDP-N-acetyl-D-mannosamine + Undecaprenyl diphospho N-acetyl-glucosamine <=> N-Acetyl-beta-D-mannosaminyl-1,4-N-acetyl-D- glucosaminyldiphosphoundecaprenol + H+ + UDP | cytosol | 2.4.1.187 | - | -
UDP-N-Acetylglucosamine 4-Epimerase | UDP-N-acetyl-alpha-D-glucosamine(2-) <=> UDP-N-acetyl-D-galactosamine(2-) | cytosol | 5.1.3.7 | g.23632.CDS.1726 or g.23632.CDS.1320 | -
UDP-N-acetylglucosamine 1-carboxyvinyltransferase (EC 2.5.1.7) | Phosphoenolpyruvate + UDP-N-acetyl-alpha-D-glucosamine(2-) <=> phosphate + UDP-N-acetyl-3-O-(1-carboxyvinyl)-D-glucosamine | cytosol | 2.5.1.7 | g.23632.CDS.1014 or g.23632.CDS.1660 | -
Hexosaminidase | N,N-diacetylchitobiose + H2O <=> 2 N-acetyl-D-glucosamine | cytosol | 3.2.1.52 | g.23632.CDS.247 | -
CMP Sialic Acid Synthase | N-acetylneuraminate + CTP => CMP-N-acetyl-beta-neuraminate(2-) + Diphosphate | cytosol | 2.7.7.43 | g.23632.CDS.1708 or g.23632.CDS.1367 | -
UDPgalactopyranose mutase | UDP-D-galactose(2-) => UDP-D-galacto-1,4-furanose | cytosol | 5.4.99.9 | g.23632.CDS.879 | -
Glucosamine-6-Phosphate Deaminase | D-Glucosamine 6-phosphate + H2O => D-Fructose 6-phosphate + Ammonium | cytosol | 3.5.99.6 | g.23632.CDS.1370 | -
Glutamine-Fructose-6-Phosphate Transaminase | D-Fructose 6-phosphate + L-glutamine => D-Glucosamine 6-phosphate + L-glutamate | cytosol | 2.6.1.16 | 1054460.4.385.peg | -

Genes: g.23632.CDS.470, g.23632.CDS.1108, g.23632.CDS.247, g.23632.CDS.1298, g.23632.CDS.1137, g.23632.CDS.2031, g.23632.CDS.1708, g.23632.CDS.1367, g.23632.CDS.1370, 1054460.4.385.peg, g.23632.CDS.1726, g.23632.CDS.1320, g.23632.CDS.1014, g.23632.CDS.1660, 1054460.4.992_5_4.peg, g.23632.CDS.879

Subsystem: Aminosugar metabolism